IMP biosynthesis via salvage pathway in Spiroplasma sabaudiense Ar-1343

Class: Purine metabolism. Proteins placed by automatic annotation (unreviewed entries).

Sub-pathway: IMP from hypoxanthine
Step 1 of 1: hypoxanthine phosphoribosyltransferase (EC 2.4.2.8). Genes: hprT1 (SSABA_v1c01480, W6A9J7)
  IMP + diphosphate = hypoxanthine + 5-phospho-alpha-D-ribose 1-diphosphate [RHEA:17973]
  GMP + diphosphate = guanine + 5-phospho-alpha-D-ribose 1-diphosphate [RHEA:25424]
